One subsystem of EMBL GEMs Bacillus lentus NBRC 16444, a genome-scale metabolic model of Bacillus lentus NBRC 16444: 4 reactions and 3 genes.
The model file names no subsystems; reactions are grouped by the subsystem or pathway that their identifiers have in BiGG, VMH, KEGG or MetaCyc, so a group may be only a fragment of its pathway.

reaction | equation | compartment | EC | gene rule | PMID
DCMP deaminase | DCMP + H+ + H2O <-> DUMP + Ammonium | cytosol | 3.5.4.12 | WP_066137349.1 | -
Pyrimidine-nucleoside phosphorylase (cytosine) | Cytosine + Alpha-D-Ribose 1-phosphate -> Cytidine + Phosphate | cytosol | 2.4.2.2 | WP_066142426.1 | -
ITP:cytidine 5'-phosphotransferase | Cytidine + ITP -> CMP + H+ + IDP | cytosol | 2.7.1.48 | WP_066137302.1 | -
Uridine kinase (ITP:Uridine) | ITP + Uridine -> H+ + IDP + UMP | cytosol | 2.7.1.48 | WP_066137302.1 | -

Subsystem: Pyrimidine metabolism